Cysteine degradation

Organism: Triticum turgidum
Source: Plant Reactome R-TTU-1119612; GO: L-cysteine catabolic process (GO:0019448)

Inferred computationally, by protein orthology, from the curated rice pathway; names of forms and residue numbers follow that pathway's proteins.

Parent pathway: Amino acid catabolism

Steps (the source gives no order):

(1) Conversion of L-Cys to L-Ala
Reaction: a protein L-cysteine + L-Cys => L-Ala + a protein-S-sulfanylcysteine
Location: mitochondrial matrix
Enzyme or catalyst: Homologues of Cysteine desulfurase, cysteine desulfurase activity (EC 2.8.1.7)
Where:
  L-Cys = L-cysteine zwitterion
  L-Ala = L-alanine zwitterion
  Homologues of Cysteine desulfurase = any of TRITD5Av1G134400, TRITD5Bv1G113830

(2) Conversion of L-Cys to sulfide
Reaction: H2O + L-Cys => NH3 + PYR + S(2-)
Location: cytosol
Enzyme or catalyst: Homologues of L-cysteine desulfhydrase 1, L-cysteine desulfhydrase activity (EC 4.4.1.1)
Where:
  PYR = pyruvate
  S(2-) = sulfide(2-)
  Homologues of L-cysteine desulfhydrase 1 = any of TRITD3Av1G101900, TRITD3Bv1G119300

(3) Formation of sulfite
Reaction: S-sulfanylglutathione + H2O + O2 => sulfite(2-) + GSH
Location: mitochondrial matrix
Enzyme or catalyst: Homologues of Sulfur dioxygenase, sulfur dioxygenase activity (EC 1.13.11.18)
Where:
  GSH = glutathione
  Homologues of Sulfur dioxygenase = any of TRITD3Bv1G141690, TRITD3Av1G166060

(4) Conversion of 3-mercaptopyruvate to pyruvate
Reaction: 3MPYR + HCN => HSCN + PYR
Location: mitochondrial matrix
Enzyme or catalyst: Homologues of thiosulfate sulfurtransferase (LOC_OS12G41500.1) [cytosol], 3-mercaptopyruvate sulfurtransferase activity (EC 2.8.1.2)
Where:
  3MPYR = 3-mercaptopyruvate
  HCN = hydrogen cyanide
  HSCN = thiocyanate
  Homologues of thiosulfate sulfurtransferase (LOC_OS12G41500.1) = any of TRITD5Bv1G027100, TRITD5Av1G023170

Genes (8): TRITD3Av1G101900, TRITD3Av1G166060, TRITD3Bv1G119300, TRITD3Bv1G141690, TRITD5Av1G023170, TRITD5Av1G134400, TRITD5Bv1G027100, TRITD5Bv1G113830